DTTP biosynthesis in Spirosoma fluviale

Class: Pyrimidine metabolism. Proteins placed by automatic annotation (unreviewed entries).

Member: thymidylate synthase (EC 2.1.1.45). Genes: thyA (SAMN06269250_1108, A0A286F9P9)
  dUMP + (6R)-5,10-methylene-5,6,7,8-tetrahydrofolate = 7,8-dihydrofolate + dTMP [RHEA:12104]
